Organism: Leptothermofonsia sichuanensis E412, genome GCF_019891175.1 (Cyanobacteriota); 9 of 12 orthologous groups of one pathway present.

- AtpA, FoF1-type ATP synthase, alpha subunit (COG0056; EC 7.1.2.2): J5X98_RS03700 (WP_223048811.1, 505 aa)
  ATP + H2O + 4 H(+)(in) = ADP + phosphate + 5 H(+)(out)
- AtpD, FoF1-type ATP synthase, beta subunit (COG0055; EC 7.1.2.2): J5X98_RS09395 (WP_223049752.1, 484 aa)
  ATP + H2O + 4 H(+)(in) = ADP + phosphate + 5 H(+)(out)
- AtpG, FoF1-type ATP synthase, gamma subunit (COG0224; EC 7.1.2.2): J5X98_RS03705 (WP_223048812.1, 316 aa)
  ATP + H2O + 4 H(+)(in) = ADP + phosphate + 5 H(+)(out)
- AtpH, FoF1-type ATP synthase, delta subunit (COG0712; EC 7.1.2.2): J5X98_RS03695 (WP_223048810.1, 185 aa)
  ATP + H2O + 4 H(+)(in) = ADP + phosphate + 5 H(+)(out)
- AtpC, FoF1-type ATP synthase, epsilon subunit (COG0355; EC 7.1.2.2): J5X98_RS09400 (WP_223049753.1, 137 aa)
  ATP + H2O + 4 H(+)(in) = ADP + phosphate + 5 H(+)(out)
- AtpB, FoF1-type ATP synthase, membrane subunit a (COG0356; EC 7.1.2.2): J5X98_RS03675 (WP_223048807.1, 249 aa)
  ATP + H2O + 4 H(+)(in) = ADP + phosphate + 5 H(+)(out)
- AtpF, FoF1-type ATP synthase, membrane subunit b or b' (COG0711; EC 7.1.2.2): J5X98_RS03685 (WP_223050535.1, 142 aa), J5X98_RS03690 (WP_223048809.1, 185 aa)
  ATP + H2O + 4 H(+)(in) = ADP + phosphate + 5 H(+)(out)
- AtpE, FoF1-type ATP synthase, membrane subunit c/Archaeal/vacuolar-type H+-ATPase, subunit K (COG0636; EC 7.1.2.2): J5X98_RS03680 (WP_223048808.1, 81 aa)
  ATP + H2O + 4 H(+)(in) = ADP + phosphate + 5 H(+)(out)
- Atp1, FoF1-type ATP synthase subunit Atp1, cyanobacterial family (COG5756; EC 7.1.2.2): J5X98_RS03670 (WP_223048806.1, 134 aa)
  ATP + H2O + 4 H(+)(in) = ADP + phosphate + 5 H(+)(out)
Not found in this genome: AtpI (COG3312), AtpZ (COG5336), AtpR (COG5757)

Pathway or system: FoF1-type ATP synthase.
